EMBL GEMs Sulfurospirillum multivorans DSM 12446: Nitrogen metabolism
Organism: Sulfurospirillum multivorans DSM 12446
5 reactions and 4 genes.
The model file names no subsystems; reactions are grouped by the subsystem or pathway that their identifiers have in BiGG, VMH, KEGG or MetaCyc, so a group may be only a fragment of its pathway.

1. Agmatine deaminase, EC 3.5.3.12
   Agmatine + H2O → H+ + Ammonium + N-Carbamoylputrescine  (cytosol)
   Genes: WP_025345319.1

2. N-carbamoylputrescine amidohydrolase
   2 H+ + 2 H2O + N-Carbamoylputrescine → Bicarbonate + Ammonium + Putrescine  (cytosol)
   Genes: WP_025345323.1

3. Carboxylic acid dissociation
   CO2 + H2O ⇌ Carbonic acid  (cytosol)
   Genes: WP_025345250.1

4. Nitrous oxide reductase (nadh), EC 1.7.99.6
   H+ + Nitrous oxide + NADH → H2O + NAD+ + Nitrogen  (cytosol)
   Genes: WP_025343786.1

5. Nitrate reductase (Menaquinol-8) (periplasm), EC 1.7.99.4
   Menaquinol 8 [cytosol] + Nitrate [periplasm] → Menaquinone 8 [cytosol] + H2O [periplasm] + Nitrite [periplasm]